Threonine biosynthesis in Roseivivax marinus TCYB24

Genome GCF_022410435.1 (Alphaproteobacteria); 1 of 3 orthologous groups present.

- ThrC, Threonine synthase (COG0498; EC 4.2.3.1): LVO79_RS12325 (WP_240092232.1, 463 aa)
  O-phospho-L-homoserine + H2O = L-threonine + phosphate
Not found in this genome: ThrB (COG0083), SrkA (COG2334)
